A KEGG organism pathway
Organism: Cercocebus atys (sooty mangabey) (Eukaryotes > Animals > Mammals > Primates)
Genes are placed on KEGG's reference pathway by orthology. The organism may not use every step.

Interactions and regulation (reference wiring, genes placed by orthology)
Key: -> activation, -| inhibition, => induced expression, =| repressed expression, --- binding, -+- dissociation, ..> indirect effect, -/- lost interaction, ... state change.
IL2 group (IL2, IL4, IL7, IL9, IL21, TSLP) -> the complex of IL2RA group (IL2RA, IL2RB, IL2RG, IL4R, IL7R, IL9R, IL15RA, IL21R, CRLF2, 105601185 [IL9R]) + JAK1/JAK3
the complex of IL2RA group + JAK1/JAK3 -> STAT1 group (STAT1, STAT3, STAT5A, STAT5B, STAT6) (phosphorylation)
STAT1 group ... STAT1 group
STAT1 group => CISH; SOCS1 group (SOCS1, SOCS2, SOCS3, SOCS4, SOCS5, SOCS7, SOCS6, 105592931 [SOCS6_7]); BCL2; BCL2L1; MCL1; PIM1; MYC; CCND1/CCND2/CCND3; CDKN1A; 105580017 [AOX]/105580021 [AOX]/105580200 [AOX]; GFAP
CISH -| STAT1 group; STAT5A/STAT5B; STAT1/STAT3/STAT6; STAT3; STAT3/STAT4; STAT3/STAT5A/STAT5B; STAT1/STAT2; STAT1/STAT3
STAT3 ... STAT3
STAT3 => CISH; SOCS1 group; BCL2; BCL2L1; MCL1; PIM1; MYC; CCND1/CCND2/CCND3; CDKN1A; 105580017 [AOX]/105580021 [AOX]/105580200 [AOX]; GFAP
SOCS1 group -| JAK1/JAK3; JAK2; the complex of JAK1/JAK2 + TYK2; the complex of JAK1/JAK3 + TYK2; the complex of JAK2 + TYK2; the complex of JAK1 + TYK2; JAK1/JAK2
JAK1/JAK3 -> PTPN11; PIK3CD group (PIK3CD, PIK3CB, PIK3CA, PIK3R2, PIK3R3, PIK3R1) (phosphorylation)
PIK3CD group -> AKT3/AKT1/AKT2 (indirect effect)
AKT3/AKT1/AKT2 -> MTOR (indirect effect)
the complex of JAK1/JAK3 + TYK2 -> PTPN11; PIK3CD group (phosphorylation)
the complex of JAK1/JAK2 + TYK2 -> PTPN11; PIK3CD group (phosphorylation)
JAK2 -> PTPN11; PIK3CD group (phosphorylation)
the complex of JAK1 + TYK2 -> PTPN11; PIK3CD group (phosphorylation)
the complex of JAK2 + TYK2 -> PTPN11; PIK3CD group (phosphorylation)
JAK1/JAK2 -> PTPN11; PIK3CD group (phosphorylation)
STAT1/STAT3/STAT6 ... STAT1/STAT3/STAT6
STAT1/STAT3/STAT6 => CISH; SOCS1 group; BCL2; BCL2L1; MCL1; PIM1; MYC; CCND1/CCND2/CCND3; CDKN1A; 105580017 [AOX]/105580021 [AOX]/105580200 [AOX]; GFAP
STAT5A/STAT5B ... STAT5A/STAT5B
STAT5A/STAT5B => CISH; SOCS1 group; BCL2; BCL2L1; MCL1; PIM1; MYC; CCND1/CCND2/CCND3; CDKN1A; 105580017 [AOX]/105580021 [AOX]/105580200 [AOX]; GFAP
STAT1/STAT2 ... STAT1/STAT2
STAT1/STAT2 => CISH; SOCS1 group; BCL2; BCL2L1; MCL1; PIM1; MYC; CCND1/CCND2/CCND3; CDKN1A; 105580017 [AOX]/105580021 [AOX]/105580200 [AOX]; GFAP
STAT3/STAT5A/STAT5B ... STAT3/STAT5A/STAT5B
STAT3/STAT5A/STAT5B => CISH; SOCS1 group; BCL2; BCL2L1; MCL1; PIM1; MYC; CCND1/CCND2/CCND3; CDKN1A; 105580017 [AOX]/105580021 [AOX]/105580200 [AOX]; GFAP
STAT3/STAT4 ... STAT3/STAT4
STAT3/STAT4 => CISH; SOCS1 group; BCL2; BCL2L1; MCL1; PIM1; MYC; CCND1/CCND2/CCND3; CDKN1A; 105580017 [AOX]/105580021 [AOX]/105580200 [AOX]; GFAP
STAT1/STAT3 ... STAT1/STAT3
STAT1/STAT3 => CISH; SOCS1 group; BCL2; BCL2L1; MCL1; PIM1; MYC; CCND1/CCND2/CCND3; CDKN1A; 105580017 [AOX]/105580021 [AOX]/105580200 [AOX]; GFAP
STAT1/STAT3 ... STAT1/STAT3
STAT1/STAT3 => CISH; SOCS1 group; BCL2; BCL2L1; MCL1; PIM1; MYC; CCND1/CCND2/CCND3; CDKN1A; 105580017 [AOX]/105580021 [AOX]/105580200 [AOX]; GFAP
PTPN2 -| JAK1/JAK3; JAK2; the complex of JAK1/JAK2 + TYK2; the complex of JAK1/JAK3 + TYK2; the complex of JAK2 + TYK2; the complex of JAK1 + TYK2; JAK1/JAK2 (dephosphorylation)
PTPN6 -| JAK1/JAK3; JAK2; the complex of JAK1/JAK2 + TYK2; the complex of JAK1/JAK3 + TYK2; the complex of JAK2 + TYK2; the complex of JAK1 + TYK2; JAK1/JAK2 (dephosphorylation)
STAM2/STAM -> JAK1/JAK3; JAK2; the complex of JAK1/JAK2 + TYK2; the complex of JAK1/JAK3 + TYK2; the complex of JAK2 + TYK2; the complex of JAK1 + TYK2; JAK1/JAK2
IL3/IL5/CSF2 -> the complex of JAK2 + IL3RA group (IL3RA, IL5RA, CSF2RA, CSF2RB)
the complex of JAK2 + IL3RA group -> STAT5A/STAT5B (phosphorylation)
IL6 group (IL6, IL11, IL13, IL27, IL31, OSM, LIF, CNTF, CTF1, CLCF1, 105599818 [CTF2]) -> the complex of JAK1/JAK2 + IL4R group (IL4R, IL6R, IL6ST, GALT, IL13RA1, IL13RA2, IL27RA, IL31RA, OSMR, LIFR, CNTFR) + TYK2
the complex of JAK1/JAK2 + IL4R group + TYK2 -> STAT1/STAT3/STAT6 (phosphorylation)
IL10 group (IL10, IL19, IL22, IL20, IL24, IL26) -> the complex of IL10RA group (IL10RA, IL10RB, IL20RA, IL20RB, IL22RA1, IL22RA2) + JAK1/JAK3 + TYK2
the complex of IL10RA group + JAK1/JAK3 + TYK2 -> STAT3 (phosphorylation)
PTPN2 -| STAT1 group; STAT5A/STAT5B; STAT1/STAT3/STAT6; STAT3; STAT3/STAT4; STAT3/STAT5A/STAT5B; STAT1/STAT2; STAT1/STAT3 (dephosphorylation)
PIAS1 group (PIAS1, PIAS2, PIAS3, PIAS4) -| STAT1 group; STAT5A/STAT5B; STAT1/STAT3/STAT6; STAT3; STAT3/STAT4; STAT3/STAT5A/STAT5B; STAT1/STAT2; STAT1/STAT3
IL12A/IL12B/IL23A -> the complex of JAK2 + IL12RB1/IL12RB2/IL23R + TYK2
the complex of JAK2 + IL12RB1/IL12RB2/IL23R + TYK2 -> STAT3/STAT4 (phosphorylation)
EPO group (EPO, PRL, THPO, CSF3, LEP, 105590745 [GH], 105590746 [GH], 105590765 [GH]) -> the complex of JAK2 + EPOR group (EPOR, GHR, PRLR, MPL, CSF3R, LEPR)
the complex of JAK2 + EPOR group -> STAT3/STAT5A/STAT5B (phosphorylation)
IFNA8 group (IFNA8, IFNA2, IFNB1, IFNE, IFNK, IFNL1, IFNW1, 105591326 [IFNA], 105591330 [IFNA], 105591332 [IFNA], 105591336 [IFNA], 105591337 [IFNA], 105591338 [IFNA], 105594199 [IFNL2_3], 105594221 [IFNL2_3]) -> the complex of JAK1 + IFNAR1 group (IFNAR1, IFNAR2, IFNLR1, IL10RB) + TYK2
the complex of JAK1 + IFNAR1 group + TYK2 -> STAT1/STAT2 (phosphorylation)
CREBBP/EP300 -> STAT1 group; STAT5A/STAT5B; STAT1/STAT3/STAT6; STAT3; STAT3/STAT4; STAT3/STAT5A/STAT5B; STAT1/STAT2; STAT1/STAT3
FHL1 ubiquitinates STAT1 group, STAT5A/STAT5B, STAT1/STAT3/STAT6, STAT3, STAT3/STAT4, STAT3/STAT5A/STAT5B, STAT1/STAT2 and STAT1/STAT3
IFNG -> the complex of JAK1/JAK2 + IFNGR1/IFNGR2
the complex of JAK1/JAK2 + IFNGR1/IFNGR2 -> STAT1/STAT3 (phosphorylation)
EGF/PDGFA/PDGFB -> the complex of JAK1/JAK2 + EGFR/PDGFRA/PDGFRB
the complex of JAK1/JAK2 + EGFR/PDGFRA/PDGFRB -> STAT1/STAT3 (phosphorylation)
IRF9 --- STAT1/STAT2
the complex of GRB2 + PTPN11 -> SOS2/SOS1
SOS2/SOS1 -> HRAS
HRAS -> RAF1

Genes
105580017: aldehyde oxidase 1 isoform X1 [K00157; EC 1.2.3.1]
105580021: aldehyde oxidase 4-like [K00157; EC 1.2.3.1]
105580200: aldehyde oxidase 2 [K00157; EC 1.2.3.1]
PIK3CD (105580892): phosphatidylinositol 4,5-bisphosphate 3-kinase catalytic subunit delta isoform isoform X1 [K00922; EC 2.7.1.153]
PIK3CB (105586383): phosphatidylinositol 4,5-bisphosphate 3-kinase catalytic subunit beta isoform isoform X1 [K00922; EC 2.7.1.153]
PIK3CA (105597716): LOW QUALITY PROTEIN: phosphatidylinositol 4,5-bisphosphate 3-kinase catalytic subunit alpha isoform [K00922; EC 2.7.1.153]
BCL2 (105590006): apoptosis regulator Bcl-2 isoform X1 [K02161]
MCL1 (105590194): induced myeloid leukemia cell differentiation protein Mcl-1 isoform X1 [K02539]
PIK3R2 (105571321): phosphatidylinositol 3-kinase regulatory subunit beta [K02649]
PIK3R3 (105594576): phosphatidylinositol 3-kinase regulatory subunit gamma isoform X1 [K02649]
PIK3R1 (105599262): phosphatidylinositol 3-kinase regulatory subunit alpha isoform X1 [K02649]
HRAS (105577198): GTPase HRas isoform X1 [K02833]
SOS2 (105586728): son of sevenless homolog 2 [K03099]
SOS1 (105597205): son of sevenless homolog 1 isoform X1 [K03099]
EGF (105571434): pro-epidermal growth factor isoform X1 [K04357]
PDGFA (105571784): platelet-derived growth factor subunit A isoform X1 [K04359]
EGFR (105588269): epidermal growth factor receptor isoform X1 [K04361; EC 2.7.10.1]
PDGFRA (105592013): LOW QUALITY PROTEIN: platelet-derived growth factor receptor alpha [K04363; EC 2.7.10.1]
GRB2 (105577731): growth factor receptor-bound protein 2 [K04364]
RAF1 (105585803): RAF proto-oncogene serine/threonine-protein kinase isoform X1 [K04366; EC 2.7.11.1]
MYC (105588384): myc proto-oncogene protein [K04377]
JAK2 (105584100): tyrosine-protein kinase JAK2 isoform X1 [K04447; EC 2.7.10.2]
AKT3 (105574942): RAC-gamma serine/threonine-protein kinase isoform X1 [K04456; EC 2.7.11.1]
AKT1 (105596769): RAC-alpha serine/threonine-protein kinase isoform X1 [K04456; EC 2.7.11.1]
AKT2 (105597977): RAC-beta serine/threonine-protein kinase isoform X1 [K04456; EC 2.7.11.1]
CREBBP (105572093): CREB-binding protein isoform X1 [K04498; EC 2.3.1.48]
EP300 (105572514): histone acetyltransferase p300 isoform X1 [K04498; EC 2.3.1.48]
CCND1 (105577306): G1/S-specific cyclin-D1 [K04503]
BCL2L1 (105582236): bcl-2-like protein 1 isoform X1 [K04570]
IFNG (105600509): interferon gamma [K04687]
STAT3 (105579724): signal transducer and activator of transcription 3 [K04692]
IRF9 (105600246): interferon regulatory factor 9 [K04693]
SOCS1 (105572173): suppressor of cytokine signaling 1 [K04694]
SOCS2 (105573385): suppressor of cytokine signaling 2 [K04695]
SOCS3 (105577646): suppressor of cytokine signaling 3 [K04696]
SOCS4 (105586646): suppressor of cytokine signaling 4 [K04697]
SOCS5 (105590601): suppressor of cytokine signaling 5 [K04698]
SOCS7 (105579519): LOW QUALITY PROTEIN: suppressor of cytokine signaling 7 [K04699]
SOCS6 (105590036): suppressor of cytokine signaling 6 [K04699]
105592931: LOW QUALITY PROTEIN: suppressor of cytokine signaling 6-like [K04699]
CISH (105573730): cytokine-inducible SH2-containing protein isoform X1 [K04701]
PIM1 (105592429): serine/threonine-protein kinase pim-1 [K04702; EC 2.7.11.1]
STAM2 (105575978): signal transducing adaptor molecule [K04705]
STAM (105583828): signal transducing adaptor molecule [K04705]
PIAS1 (105600969): E3 SUMO-protein ligase PIAS1 isoform X1 [K04706; EC 2.3.2.-]
IL3 (105599729): interleukin-3 [K04736]
IL3RA (105574782): LOW QUALITY PROTEIN: interleukin-3 receptor subunit alpha [K04737]
CSF2RB (105575809): cytokine receptor common subunit beta isoform X1 [K04738]
IL6R (105593544): interleukin-6 receptor subunit alpha [K05055]
GALT (105590039): galactose-1-phosphate uridylyltransferase isoform X1 [K05056]
OSMR (105583450): oncostatin-M-specific receptor subunit beta isoform X1 [K05057]
LIFR (105583447): leukemia inhibitory factor receptor isoform X1 [K05058]
CNTFR (105590054): ciliary neurotrophic factor receptor subunit alpha [K05059]
IL6ST (105599628): interleukin-6 receptor subunit beta isoform X1 [K05060]
CSF3R (105594754): granulocyte colony-stimulating factor receptor isoform X1 [K05061]
LEPR (105595911): leptin receptor isoform X1 [K05062]
IL12RB1 (105601688): interleukin-12 receptor subunit beta-1 isoform X1 [K05063]
IL12RB2 (105596063): interleukin-12 receptor subunit beta-2 [K05064]
IL23R (105595899): LOW QUALITY PROTEIN: interleukin-23 receptor [K05065]
CSF2RA (105590318): granulocyte-macrophage colony-stimulating factor receptor subunit alpha [K05066]
IL5RA (105585716): interleukin-5 receptor subunit alpha isoform X1 [K05067]
IL2RA (105597428): interleukin-2 receptor subunit alpha isoform X1 [K05068]
IL2RB (105575817): interleukin-2 receptor subunit beta isoform X1 [K05069]
IL2RG (105586122): cytokine receptor common subunit gamma [K05070]
IL4R (105598447): interleukin-4 receptor subunit alpha [K05071]
IL7R (105583419): interleukin-7 receptor subunit alpha [K05072]
IL9R (105575884): interleukin-9 receptor [K05073]
105601185: interleukin 9 receptor [K05073]
IL15RA (105597479): interleukin-15 receptor subunit alpha [K05074]
IL21R (105598474): interleukin-21 receptor isoform X1 [K05075]
IL13RA1 (105598400): interleukin-13 receptor subunit alpha-1 isoform X1 [K05076]
IL13RA2 (105598423): interleukin-13 receptor subunit alpha-2 [K05077]
CRLF2 (105590319): cytokine receptor-like factor 2 [K05078]
EPOR (105601484): erythropoietin receptor [K05079]
GHR (105583480): growth hormone receptor isoform X1 [K05080]
PRLR (105583415): prolactin receptor [K05081]
MPL (105594640): thrombopoietin receptor isoform X1 [K05082]
PDGFRB (105589876): platelet-derived growth factor receptor beta isoform X1 [K05089; EC 2.7.10.1]
IFNAR1 (105575378): interferon alpha/beta receptor 1 isoform X1 [K05130]
IFNAR2 (105575579): interferon alpha/beta receptor 2 [K05131]
IFNGR1 (105600393): interferon gamma receptor 1 isoform X1 [K05132]
IFNGR2 (105575379): interferon gamma receptor 2 [K05133]
IL10RA (105582462): interleukin-10 receptor subunit alpha [K05134]
IL10RB (105575377): interleukin-10 receptor subunit beta isoform X1 [K05135]
IL20RA (105600396): interleukin-20 receptor subunit alpha isoform X1 [K05136]
IL20RB (105586401): interleukin-20 receptor subunit beta isoform X1 [K05137]
IL22RA1 (105594983): interleukin-22 receptor subunit alpha-1 [K05138]
IL22RA2 (105600395): interleukin 22 receptor alpha 2 [K05139]
IFNLR1 (105594982): interferon lambda receptor 1 isoform X1 [K05140]
IL6 (105595383): interleukin-6 isoform X1 [K05405]
IL12A (105598171): interleukin-12 subunit alpha [K05406]
105591326: interferon alpha [K05414]
IFNA8 (105591327): interferon alpha-8 [K05414]
IFNA2 (105591328): interferon alpha-2 [K05414]
105591330: interferon alpha [K05414]
105591332: interferon alpha [K05414]
105591336: interferon alpha [K05414]
105591337: interferon alpha [K05414]
105591338: interferon alpha [K05414]
IFNB1 (105584002): interferon beta [K05415]
IL11 (105582754): interleukin-11 isoform X1 [K05417]
OSM (105575714): oncostatin-M isoform X1 [K05418]
LIF (105575713): leukemia inhibitory factor [K05419]
CNTF (105600758): ciliary neurotrophic factor isoform X1 [K05420]
CLCF1 (105577359): cardiotrophin-like cytokine factor 1 isoform X1 [K05421]
CTF1 (105599332): cardiotrophin-1 isoform X1 [K05422]
CSF3 (105579566): granulocyte colony-stimulating factor isoform X1 [K05423]
LEP (105598538): leptin [K05424]
IL12B (105581574): interleukin-12 subunit beta [K05425]
IL23A (105587299): interleukin-23 subunit alpha [K05426]
CSF2 (105599730): granulocyte-macrophage colony-stimulating factor [K05427]
IL5 (105599744): interleukin-5 isoform X1 [K05428]
IL2 (105595801): interleukin-2 [K05429]
IL4 (105599747): interleukin-4 [K05430]
IL7 (105572942): interleukin-7 isoform X1 [K05431]
IL9 (105599805): interleukin-9 [K05432]
IL21 (105595800): interleukin-21 [K05434]
IL13 (105599745): interleukin-13 [K05435]
TSLP (105576640): thymic stromal lymphopoietin [K05436]
EPO (105584446): erythropoietin isoform X1 [K05437]
105590745: growth hormone [K05438]
105590746: growth hormone [K05438]
105590765: growth hormone [K05438]
PRL (105572608): prolactin isoform X1 [K05439]
IFNW1 (105584001): interferon omega-1 [K05440]
IFNK (105591293): interferon kappa [K05441]
IFNE (105591324): interferon epsilon [K05442]
IL10 (105576723): interleukin-10 [K05443]
IL19 (105576730): interleukin-19 isoform X1 [K05444]
IL22 (105600584): LOW QUALITY PROTEIN: interleukin-22 [K05445]
IL26 (105600507): interleukin-26 [K05446]
IFNL1 (105594190): interferon lambda-1 [K05447]
GFAP (105585445): glial fibrillary acidic protein isoform X1 [K05640]
PTPN6 (105583047): tyrosine-protein phosphatase non-receptor type 6 isoform X1 [K05697; EC 3.1.3.48]
CDKN1A (105592567): cyclin-dependent kinase inhibitor 1 [K06625]
THPO (105573967): thrombopoietin isoform X1 [K06854]
MTOR (105580870): serine/threonine-protein kinase mTOR isoform X1 [K07203; EC 2.7.11.1]
PTPN11 (105573167): tyrosine-protein phosphatase non-receptor type 11 isoform X1 [K07293; EC 3.1.3.48]
CCND2 (105582988): G1/S-specific cyclin-D2 [K10151]
CCND3 (105591815): G1/S-specific cyclin-D3 isoform X1 [K10152]
JAK1 (105595926): tyrosine-protein kinase JAK1 [K11217; EC 2.7.10.2]
JAK3 (105601679): tyrosine-protein kinase JAK3 isoform X1 [K11218; EC 2.7.10.2]
TYK2 (105571283): non-receptor tyrosine-protein kinase TYK2 [K11219; EC 2.7.10.2]
STAT1 (105579958): signal transducer and activator of transcription 1-alpha/beta [K11220]
STAT2 (105587295): signal transducer and activator of transcription 2 [K11221]
STAT4 (105580191): signal transducer and activator of transcription 4 [K11222]
STAT5A (105579667): signal transducer and activator of transcription 5A [K11223]
STAT5B (105579668): signal transducer and activator of transcription 5B isoform X1 [K11224]
STAT6 (105587270): signal transducer and activator of transcription 6 isoform X1 [K11225]
FHL1 (105592675): four and a half LIM domains protein 1 [K14365]
PIAS2 (105592531): E3 SUMO-protein ligase PIAS2 [K16063; EC 2.3.2.-]
PIAS3 (105592852): E3 SUMO-protein ligase PIAS3 isoform X1 [K16064; EC 2.3.2.-]
PIAS4 (105591798): E3 SUMO-protein ligase PIAS4 isoform X1 [K16065; EC 2.3.2.27]
PDGFB (105572960): platelet-derived growth factor subunit B isoform X1 [K17386]
PTPN2 (105598932): tyrosine-protein phosphatase non-receptor type 2 isoform X1 [K18026; EC 3.1.3.48]
IL27RA (105601574): interleukin-27 receptor subunit alpha isoform X1 [K19598]
IL27 (105598730): interleukin-27 subunit alpha isoform X1 [K22629]
IL31RA (105599627): interleukin-31 receptor subunit alpha isoform X1 [K22630]
IL31 (105590979): interleukin-31 [K22631]
IL20 (105576740): interleukin-20 [K22667]
IL24 (105576776): interleukin-24 [K22668]
105594199: interferon lambda 2/3 [K22669]
105594221: interferon lambda 2/3 [K22669]
105599818: cardiotrophin 2 [K24382]

This pathway is JAK-STAT signaling pathway - Cercocebus atys (sooty mangabey).
KEGG pathway caty04630
Class: Environmental Information Processing > Signal transduction
